1851514.13 (emmamglass/ProbioticsAndWomensHealth): Nitrotoluene degradation
Organism: Scandinavium goeteborgense
4 reactions and 5 genes.
The model file names no subsystems; reactions are grouped by the subsystem or pathway that their identifiers have in BiGG, VMH, KEGG or MetaCyc, so a group may be only a fragment of its pathway.
Gene identifiers with a prefix, such as sgoe:A8O29_015315, appear to be sequence matches in KEGG and can belong to other species.

1. rxn07804 (rxn07804_c), EC 1.-.-.-
   Trinitrotoluene + 2 NADPH + 2 H+ ⇌ 4-Hydroxylamino-2,6-dinitrotoluene + H2O + 2 NADP  (cytosol)
   Genes: sgoe:A8O29_015315 or sgoe:A8O29_010490 or sgoe:A8O29_000430 or sgoe:A8O29_016705

2. rxn07807 (rxn07807_c), EC 1.-.-.-
   2 NADH + 2 H+ + Trinitrotoluene ⇌ H2O + 2 NAD + 4-Hydroxylamino-2,6-dinitrotoluene  (cytosol)
   Genes: sgoe:A8O29_015315 or sgoe:A8O29_010490 or sgoe:A8O29_000430 or sgoe:A8O29_016705

3. rxn07832 (rxn07832_c), EC 1.-.-.-
   2 NADH + 2 H+ + Trinitrotoluene ⇌ 2-Hydroxylamino-4,6-dinitrotoluene + H2O + 2 NAD  (cytosol)
   Genes: sgoe:A8O29_015315 or sgoe:A8O29_010490 or sgoe:A8O29_000430 or sgoe:A8O29_016705

4. acetyl-CoA:2,4-diamino-6-nitrotoluene N-acetyltransferase (rxn07826_c), EC 2.3.1.5
   2,4-Diamino-6-nitrotoluene + Acetyl-CoA → 4-Acetamido-2-amino-6-nitrotoluene + CoA  (cytosol)
   Genes: mav:MAV_0595

Genes: sgoe:A8O29_015315, sgoe:A8O29_010490, sgoe:A8O29_000430, sgoe:A8O29_016705, mav:MAV_0595